Vesicle trafficking > post-Golgi trafficking > clathrin coated vesicle (CCV) machinery > AP-5 cargo adaptor complex
Aquilegia oxysepala, MapMan bin assignment (PLAZA 5.0)

Identifier: 22.3.1.6
Parent bin: Vesicle trafficking > post-Golgi trafficking > clathrin coated vesicle (CCV) machinery
Child terms with annotated genes: Vesicle trafficking > post-Golgi trafficking > clathrin coated vesicle (CCV) machinery > AP-5 cargo adaptor complex > large subunit zeta (AP5Z) (1); Vesicle trafficking > post-Golgi trafficking > clathrin coated vesicle (CCV) machinery > AP-5 cargo adaptor complex > large subunit beta (AP5B) (1); Vesicle trafficking > post-Golgi trafficking > clathrin coated vesicle (CCV) machinery > AP-5 cargo adaptor complex > medium subunit mu (AP5M) (1)

Vesicle trafficking > post-Golgi trafficking > clathrin coated vesicle (CCV) machinery > AP-5 cargo adaptor complex > large subunit zeta (AP5Z) (1):
Aqoxy1G03661

Vesicle trafficking > post-Golgi trafficking > clathrin coated vesicle (CCV) machinery > AP-5 cargo adaptor complex > large subunit beta (AP5B) (1):
Aqoxy3G04281

Vesicle trafficking > post-Golgi trafficking > clathrin coated vesicle (CCV) machinery > AP-5 cargo adaptor complex > medium subunit mu (AP5M) (1):
Aqoxy5G00558
